A KEGG organism pathway
Organism: Sulfobacillus thermotolerans (Prokaryotes > Bacteria > Clostridia > Sulfobacillus)
Genes are placed on KEGG's reference pathway by orthology. The organism may not use every step.

Reaction sequence 1:
Step 1: Tetrahydrofolate <=> 5,10-Methylenetetrahydrofolate. 5,10-Methylenetetrahydrofolate + Glycine + H2O <=> Tetrahydrofolate + L-Serine (R00945, EC 2.1.2.1). Catalysed by glycine hydroxymethyltransferase: glyA (BXT84_05760).
Step 2: 5,10-Methylenetetrahydrofolate <=> 5,10-Methenyltetrahydrofolate. 5,10-Methylenetetrahydrofolate + NADP+ <=> 5,10-Methenyltetrahydrofolate + NADPH (R01220, EC 1.5.1.5). Catalysed by methylenetetrahydrofolate dehydrogenase (NADP+) / methenyltetrahydrofolate cyclohydrolase: BXT84_05845.
Step 3: 5,10-Methenyltetrahydrofolate <=> 10-Formyltetrahydrofolate. 5,10-Methenyltetrahydrofolate + H2O <=> 10-Formyltetrahydrofolate + H+ (R01655, EC 3.5.4.9). Catalysed by methylenetetrahydrofolate dehydrogenase (NADP+) / methenyltetrahydrofolate cyclohydrolase: BXT84_05845.
Step 4: 10-Formyltetrahydrofolate <=> Tetrahydrofolate. Tetrahydrofolate + Formate + ATP <=> ADP + Orthophosphate + 10-Formyltetrahydrofolate (R00943, EC 6.3.4.3). Catalysed by formate--tetrahydrofolate ligase: BXT84_12595.

Reaction sequence 2 (genes listed for only part of it):
Step 1: L-Methionine => S-Adenosyl-L-methionine. Orthophosphate + Diphosphate + S-Adenosyl-L-methionine <=> ATP + L-Methionine + H2O (R00177, EC 2.5.1.6). Catalysed by S-adenosylmethionine synthetase: BXT84_12950.
Step 2: S-Adenosyl-L-methionine => S-Adenosyl-L-homocysteine. Reaction R04858. No gene is listed for this step.
Step 3: S-Adenosyl-L-homocysteine => L-Homocysteine. S-Adenosyl-L-homocysteine + H2O <=> Adenosine + L-Homocysteine (R00192, EC 3.13.2.1). Catalysed by adenosylhomocysteinase: BXT84_06720.
Step 4: L-Serine + L-Homocysteine => L-Cystathionine. L-Serine + L-Homocysteine <=> L-Cystathionine + H2O (R01290, EC 4.2.1.22). Catalysed by cystathionine beta-synthase: BXT84_12555.

Further reactions:
  Betaine aldehyde => Betaine. Betaine aldehyde + NAD+ + H2O <=> Betaine + NADH + 2 H+ (R02565, EC 1.2.1.8). Catalysed by betaine-aldehyde dehydrogenase: BXT84_15810, BXT84_15830.
  Betaine aldehyde => Betaine. Betaine aldehyde + NADP+ + H2O <=> Betaine + NADPH + 2 H+ (R02566, EC 1.2.1.8). Catalysed by betaine-aldehyde dehydrogenase: BXT84_15810, BXT84_15830.
  5-Methyltetrahydrofolate <=> Tetrahydrofolate. 5-Methyltetrahydrofolate + L-Homocysteine <=> Tetrahydrofolate + L-Methionine (R00946, EC 2.1.1.13). Catalysed by methionine synthase / methylenetetrahydrofolate reductase (NADH): BXT84_11910.
  Tetrahydrofolate <=> 5,10-Methylenetetrahydrofolate. [Protein]-S8-aminomethyldihydrolipoyllysine + Tetrahydrofolate <=> Dihydrolipoylprotein + 5,10-Methylenetetrahydrofolate + Ammonia (R04125, EC 2.1.2.10). Catalysed by glycine cleavage system T protein (aminomethyltransferase): BXT84_05740.
  5,10-Methylenetetrahydrofolate => 5-Methyltetrahydrofolate. 5-Methyltetrahydrofolate + NAD+ <=> 5,10-Methylenetetrahydrofolate + NADH + H+ (R07168, EC 1.5.1.54). Catalysed by methionine synthase / methylenetetrahydrofolate reductase (NADH): BXT84_11910.
  5,10-Methenyltetrahydrofolate => Folinic acid. Folinic acid <=> 5,10-Methenyltetrahydrofolate + H2O (R02300, EC 2.1.2.10). Catalysed by glycine cleavage system T protein (aminomethyltransferase): BXT84_05740.
  Folinic acid => 5,10-Methenyltetrahydrofolate. ATP + Folinic acid + H+ <=> ADP + Orthophosphate + 5,10-Methenyltetrahydrofolate (R02301, EC 6.3.3.2). Catalysed by glutamate formiminotransferase / 5-formyltetrahydrofolate cyclo-ligase: BXT84_08480.
  5-Formiminotetrahydrofolate <=> Tetrahydrofolate. 5-Formiminotetrahydrofolate + L-Glutamate <=> Tetrahydrofolate + N-Formimino-L-glutamate (R02287, EC 2.1.2.5). Catalysed by glutamate formiminotransferase / 5-formyltetrahydrofolate cyclo-ligase: BXT84_08480.
  5,10-Methenyltetrahydrofolate => Tetrahydrofolate. 5'-Phosphoribosylglycinamide + 5,10-Methenyltetrahydrofolate + H2O <=> 5'-Phosphoribosyl-N-formylglycinamide + Tetrahydrofolate (R04326, EC 2.1.2.2). Catalysed by phosphoribosylglycinamide formyltransferase 1: BXT84_08690.
  Folinic acid => Tetrahydrofolate. Folinic acid + L-Glutamate <=> Tetrahydrofolate + N-Formyl-L-glutamate (R03189, EC 2.1.2.5). Catalysed by glutamate formiminotransferase / 5-formyltetrahydrofolate cyclo-ligase: BXT84_08480.
  10-Formyltetrahydrofolate => Tetrahydrofolate. 10-Formyltetrahydrofolate + H2O <=> Formate + Tetrahydrofolate (R00944, EC 3.5.1.10). Catalysed by formyltetrahydrofolate deformylase: BXT84_13630.
  10-Formyltetrahydrofolate <=> Tetrahydrofolate. 10-Formyltetrahydrofolate + 5'-Phosphoribosylglycinamide <=> Tetrahydrofolate + 5'-Phosphoribosyl-N-formylglycinamide (R04325, EC 2.1.2.2). Catalysed by phosphoribosylglycinamide formyltransferase 1: BXT84_08690.
  10-Formyltetrahydrofolate <=> Tetrahydrofolate. 10-Formyltetrahydrofolate + 1-(5'-Phosphoribosyl)-5-amino-4-imidazolecarboxamide <=> Tetrahydrofolate + 1-(5'-Phosphoribosyl)-5-formamido-4-imidazolecarboxamide (R04560, EC 2.1.2.3). Catalysed by phosphoribosylaminoimidazolecarboxamide formyltransferase / IMP cyclohydrolase: BXT84_08695.

Other genes on the map:
  BXT84_05750: glycine dehydrogenase (aminomethyl-transferring) [K00282; EC 1.4.4.2]
  BXT84_05755: glycine dehydrogenase (aminomethyl-transferring) [K00283; EC 1.4.4.2]
  BXT84_00975: dihydrolipoyl dehydrogenase [K00382; EC 1.8.1.4]
  BXT84_01035: dihydrolipoyl dehydrogenase [K00382; EC 1.8.1.4]
  BXT84_01885: hypothetical protein [K00382; EC 1.8.1.4]
  BXT84_13485: dihydrolipoyl dehydrogenase [K00382; EC 1.8.1.4]
  BXT84_01290: hypothetical protein [K02437]
  BXT84_01330: glycine cleavage system protein H [K02437]
  BXT84_05745: glycine cleavage system protein H [K02437]
  BXT84_06310: glycine cleavage system protein H [K02437]
  BXT84_06315: glycine cleavage system protein H [K02437]
  BXT84_07690: glycine cleavage system protein H [K02437]

This pathway is One carbon pool by folate - Sulfobacillus thermotolerans.
KEGG pathway sthr00670
Class: Metabolism > Metabolism of cofactors and vitamins

Modules complete in this genome:
  C1-unit interconversion, prokaryotes (M00140)
  Glycine cleavage system (M00621)
